Lipopolysaccharide biosynthesis in Stieleria varia

Class: Bacterial outer membrane biogenesis. Proteins placed by automatic annotation (unreviewed entries).

Member: 3-deoxy-8-phosphooctulonate synthase (EC 2.5.1.55). Genes: kdsA (Pla52n_67680, A0A5C5ZQE9)
  D-arabinose 5-phosphate + phosphoenolpyruvate + H2O = 3-deoxy-alpha-D-manno-2-octulosonate-8-phosphate + phosphate [RHEA:14053]
